Clusters of the STRING functional association network
Organism: Macaca mulatta

Striated Muscle Contraction, and Myosin II complex: MYH7B, LMOD1, MYL7, MYL5, TNNI2, MYL10, ACTC1, LOC710137, MYH4, TPM3, TNNT2, H9H3N9_MACMU, MYL3, MYLK, MYBPC3, TPM2, MYL9, TNNT3, MYH14, ACTG2, ACTA2, MYL4, MYH1, ACTA1, DNAAF3, MYH11, PAK6, LOC697761, TNNC2, TNNI1, MYH7, MYL6B, MYL6, MYL1, MYH9, MYL2, MYLK2, ENSMMUP00000063338, ENSMMUP00000063869, MYH10, MYLK4, TNNI3, MYLPF, ENSMMUP00000075429, GATD1, TNNC1, TPM4, ENSMMUP00000078931, MYL12A
Myosin II complex, and Striated muscle thin filament: MYH7B, LMOD1, MYL5, TNNI2, ACTC1, LOC710137, MYH4, TPM3, TNNT2, MYL3, MYBPC3, TPM2, MYL9, TNNT3, MYH14, ACTG2, ACTA2, MYL4, MYH1, ACTA1, DNAAF3, MYH11, LOC697761, TNNC2, TNNI1, MYH7, MYL6B, MYL6, MYL1, MYH9, MYL2, ENSMMUP00000063338, MYH10, TNNI3, MYLPF, TNNC1, TPM4, ENSMMUP00000078931, MYL12A
Myosin II complex, and Troponin complex: MYH7B, MYL5, TNNI2, ACTC1, LOC710137, MYH4, TPM3, TNNT2, MYL3, MYBPC3, TPM2, MYL9, TNNT3, MYH14, ACTG2, ACTA2, MYL4, MYH1, MYH11, LOC697761, TNNC2, TNNI1, MYH7, MYL6B, MYL6, MYL1, MYH9, MYL2, MYH10, TNNI3, MYLPF, TNNC1, TPM4, MYL12A
Troponin complex, and Muscle myosin complex: TNNI2, MYH4, TNNT2, MYL3, MYBPC3, TNNT3, MYL4, MYH1, TNNC2, TNNI1, MYH7, MYL1, MYL2, TNNI3, MYLPF, TNNC1
Troponin complex, and Muscle myosin complex: TNNI2, TNNT2, TNNT3, MYH1, TNNC2, TNNI1, MYL1, TNNI3, MYLPF, TNNC1
Troponin complex, and Muscle myosin complex: TNNI2, TNNT3, TNNC2, MYL1, MYLPF
Myosin II complex, and Mesenchyme migration: MYL9, MYH14, ACTG2, ACTA2, MYH11, LOC697761, MYL6B, MYL6, MYH9, MYH10, MYL12A
Mixed, incl. Myosin II filament, and DJBP, EF-hand domain: MYL9, MYL6B, MYL6, MYH9, MYH10, MYL12A
Myosin light chain kinase activity, and Muscle cell fate specification: MYL7, MYL10, MYLK, MYLK2, MYLK4
Adaptor protein ClpS, core, and Negative regulation of histone ubiquitination: UBR1, UBR5, TRIP12, UBE4A, UBR2
Mixed, incl. Telethonin binding, and EF-hand, Ca insensitive: NRAP, MYBPC2, LMOD3, MYOZ2, TTN, ANKRD2, MYOM3, MYOZ1, ACTN3, ACTN2, RBM20, CSRP3
Telethonin binding, and EF-hand, Ca insensitive: MYBPC2, MYOZ2, TTN, MYOZ1, ACTN3, ACTN2, CSRP3
Sarcoplasmic reticulum lumen, and RyR domain: RYR2, RYR1, ATP2A3, TRDN, ATP2A2, SRL, ASPH, RYR3, CASQ1, CASQ2, SH2B1, FKBP1B, HRC
RyR domain, and Calsequestrin: RYR2, RYR1, RYR3, CASQ1, CASQ2
P-type ATPase, subfamily IIA, SERCA-type, and Osteopontin: ATP2A3, ATP2A2, SRL, SH2B1, HRC
Calponin repeat, and Caldesmon: SMTN, CALD1, MYOCD, CNN2, CNN1, TAGLN
Mixed, incl. Calmodulin-dependent protein kinase activity, and calcineurin-NFAT signaling cascade: CALN1, CAMK2B, DUSP14, RCAN1, RASD1, EFCAB3, PNCK, EFCAB13, PSKH1, NOS1, PPP3CC, PPP3CB, MEF2D, DAPK1, CALML5, CAMKK1, NOS3, CAMK2G, NFATC3, MEF2C, LUZP1, LOC717686, CALML6, MEF2B, NFATC2, DCX, DAPK3, CAMK2D, CALML3, MEF2A, NCS1, CAMK1G, PPP3CA, NFATC4, PPP3R1, IQCF2, PPM1F, CAMK4, HPCA, CAMK1, PSKH2, CAMK2A, CAMKK2, DAPK2, HDAC9, CALM3, ENSMMUP00000079435, NFATC1
Mixed, incl. Calmodulin-dependent protein kinase activity, and Phototransduction: CALN1, CAMK2B, DUSP14, RASD1, EFCAB3, PNCK, EFCAB13, PSKH1, NOS1, DAPK1, CALML5, CAMKK1, NOS3, CAMK2G, LUZP1, LOC717686, CALML6, DCX, DAPK3, CAMK2D, CALML3, NCS1, CAMK1G, IQCF2, PPM1F, CAMK4, HPCA, CAMK1, PSKH2, CAMK2A, CAMKK2, DAPK2, CALM3, ENSMMUP00000079435
Mixed, incl. Calmodulin-dependent protein kinase activity, and Nitric-oxide synthase, eukaryote: CALN1, CAMK2B, RASD1, PNCK, EFCAB13, PSKH1, NOS1, DAPK1, CALML5, CAMKK1, NOS3, CAMK2G, LUZP1, LOC717686, CALML6, DCX, DAPK3, CAMK2D, CALML3, NCS1, CAMK4, HPCA, CAMK1, PSKH2, CAMK2A, CAMKK2, DAPK2, CALM3, ENSMMUP00000079435
Mixed, incl. Calmodulin-dependent protein kinase activity, and Nitric-oxide synthase, eukaryote: CALN1, CAMK2B, RASD1, PNCK, EFCAB13, NOS1, CALML5, CAMKK1, NOS3, CAMK2G, LOC717686, CALML6, CAMK2D, CALML3, NCS1, CAMK4, HPCA, CAMK1, CAMK2A, CAMKK2, CALM3, ENSMMUP00000079435
Mixed, incl. CaMK IV-mediated phosphorylation of CREB, and Nitric-oxide synthase, eukaryote: CAMK2B, RASD1, NOS1, CALML5, CAMKK1, NOS3, CAMK2G, LOC717686, CALML6, CAMK2D, CALML3, CAMK4, HPCA, CAMK1, CAMK2A, CAMKK2, CALM3
CaMK IV-mediated phosphorylation of CREB, and Phototransduction: CAMK2B, CALML5, CAMKK1, NOS3, CAMK2G, CALML6, CALML3, CAMK4, CAMK2A, CAMKK2, CALM3
CREB1 phosphorylation through the activation of CaMKII/CaMKK/CaMKIV cascasde, and Phototransduction: CAMKK1, CALML6, CALML3, CAMK4, CAMKK2, CALM3
Domain of unknown function (DUF4440), and Smooth muscle adaptation: CAMK2B, CALML5, NOS3, CAMK2G, CAMK2A
calcineurin-NFAT signaling cascade, and MADS MEF2-like: RCAN1, PPP3CC, PPP3CB, MEF2D, NFATC3, MEF2C, MEF2B, NFATC2, MEF2A, PPP3CA, NFATC4, PPP3R1, HDAC9, NFATC1
Negative regulation of calcium ion import across plasma membrane, and Nuclear factor of activated T cells (NFAT): PPP3CC, PPP3CB, NFATC3, PPP3R1, NFATC1
Mixed, incl. XPC complex, and Ubiquilin: CETN2, MIB2, NGLY1, TRAF7, UBQLNL, RAD23B, XPC, RAD23A, FBXL19, UBL7
MADS MEF2-like, and Negative regulation of synapse maturation: MEF2D, MEF2C, MEF2B, MEF2A, NFATC4, HDAC9
Ubiquilin, and Mib_herc2: MIB2, TRAF7, UBQLNL, FBXL19, UBL7
Phosphagen metabolic process, and Creatine biosynthetic process: GAMT, CKMT2, CKM, GATM, LOC114669858, ENSMMUP00000076777, CKB
Mixed, incl. Meiosis, and ADP-ribose diphosphatase activity: SLC26A8, MYO1G, MYH13, SMIM29, ADPRM
Mixed, incl. Ribosomal protein import into nucleus, and Regulatory factor, effector binding domain superfamily: HERC4, IPO11, RAD54L2, MYPN, SLX4IP
Mixed, incl. Filamentous actin, and SHEP1/BCAR3/NSP1, SH2 domain: CCDC86, PDLIM1, PDLIM7, SMTNL2, SH2D3A, F7DJI7_MACMU, RBMS1, SPECC1, PDLIM5, ABLIM2, SH2D3C, STARD8, LDB3, PDLIM3, SORBS2, KRCC1, RAB12, ARHGAP32, ENSMMUP00000079497, FOXN2, ADORA2A
Mixed, incl. Muscle alpha-actinin binding, and Sorbin homologous domain: PDLIM1, PDLIM7, F7DJI7_MACMU, RBMS1, PDLIM5, STARD8, LDB3, PDLIM3, SORBS2, RAB12, ARHGAP32, FOXN2, ADORA2A
Mixed, incl. Zasp-like motif, and Sorbin homologous domain: PDLIM7, F7DJI7_MACMU, LDB3, PDLIM3, SORBS2, FOXN2
Mixed, incl. Actin filament capping, and Neurofascin interactions: ANK3, CD44, DMTN, GLDN, KEL, SHTN1, TMOD4, CNTNAP1, ADD1, CNTN6, ALCAM, SPTA1, ADD2, EPB41, RHAG, PTPRG, SLC4A1, SDCBP2, ANKRD60, SPTBN2, F7H9V3_MACMU, SPTBN4, NRCAM, EPB42, ANK2, GYPA, SPTB, SPTBN1, TMOD2, SPTAN1, CNTN2, NCAM1, TMOD1, TIAM1, SDCBP, CHL1, CD6, ANK1, NFASC, PRNP, TMOD3, NCAM2, CNTN1, L1CAM, ADD3, DSCAM, LOC100429145, ENSMMUP00000081223
Actin filament capping, and Ankyrin, UPA domain: ANK3, CD44, DMTN, KEL, TMOD4, ADD1, SPTA1, ADD2, EPB41, RHAG, SLC4A1, ANKRD60, SPTBN2, F7H9V3_MACMU, SPTBN4, EPB42, ANK2, GYPA, SPTB, SPTBN1, TMOD2, SPTAN1, TMOD1, TIAM1, ANK1, TMOD3, ADD3, ENSMMUP00000081223
Mixed, incl. Tropomodulin, and Ankyrin, UPA domain: ANK3, CD44, DMTN, KEL, TMOD4, ADD1, ADD2, RHAG, SLC4A1, EPB42, ANK2, GYPA, TMOD2, TMOD1, TIAM1, ANK1, TMOD3, ADD3
XPC complex, and XPC-binding domain: CETN2, NGLY1, RAD23B, XPC, RAD23A
Mixed, incl. Anion exchange protein, and Ankyrin, UPA domain: KEL, RHAG, SLC4A1, EPB42, GYPA, ANK1
